N(7)-methylguanine-tRNA biosynthesis in Vagococcus lutrae LBD1

Class: tRNA modification. Proteins placed by automatic annotation (unreviewed entries).

Member: tRNA (guanine(46)-N(7))-methyltransferase (EC 2.1.1.33). Genes: trmB (T233_01169, V6Q3H1)
  guanosine(46) in tRNA + S-adenosyl-L-methionine = N(7)-methylguanosine(46) in tRNA + S-adenosyl-L-homocysteine [RHEA:42708]
